# Streptomycin biosynthesis - Ottowia oryzae
KEGG pathway otk00521
Organism: Ottowia oryzae (Prokaryotes > Bacteria > Betaproteobacteria > Ottowia)
The steps and any description are KEGG's general ones. This genome's genes are matched to them by orthology.
Class: Metabolism > Biosynthesis of other secondary metabolites

Streptomycin is an aminocyclitol-aminoglycoside antibiotic produced by Streptomyces griseus. Streptomycin consists of aminocyclitol (streptidine), 6-deoxyhexose (streptose), and N-methyl-L-glucosamine moieties, which are formed by independent biosynthetic pathways. All of the moieties are derived from D-glucose. The streptidine moiety is synthesized via myo-inositol, which is then oxidized at C-1 and transaminated to give scyllo-inosamine. After phosphorylation, the compound is transamidinated by arginine. The same procedure is repeated at the C-3 position. The streptose moiety is made from D-glucose via a dTDP-glucose pathway. The exact biosynthetic route for the N-methyl-L-glucosamine moiety is unknown, though the biosynthetic gene cluster have been proposed.

dTDP-L-Rha biosynthesis, Glc-1P => dTDP-L-Rha (module M00793, complete in this genome):
(1) D-Glucose 1-phosphate => dTDP-glucose. dTTP + D-Glucose 1-phosphate <=> Diphosphate + dTDP-glucose (R02328, EC 2.7.7.24). Catalysed by glucose-1-phosphate thymidylyltransferase: rfbA (C6570_00860).
(2) dTDP-glucose => dTDP-4-oxo-6-deoxy-D-glucose. dTDP-glucose <=> dTDP-4-oxo-6-deoxy-D-glucose + H2O (R06513, EC 4.2.1.46). Catalysed by dTDP-glucose 4,6-dehydratase: rfbB (C6570_00870).
(3) dTDP-4-oxo-6-deoxy-D-glucose <=> dTDP-4-dehydro-beta-L-rhamnose (R06514, EC 5.1.3.13). Catalysed by dTDP-4-dehydrorhamnose 3,5-epimerase: rfbC (C6570_00855).
(4) dTDP-4-dehydro-beta-L-rhamnose => dTDP-L-rhamnose. dTDP-L-rhamnose + NADP+ <=> dTDP-4-dehydro-beta-L-rhamnose + NADPH + H+ (R02777, EC 1.1.1.133). Catalysed by dTDP-4-dehydrorhamnose reductase: C6570_00865.

Further reactions:
1D-myo-Inositol 3-phosphate => myo-Inositol. 1D-myo-Inositol 3-phosphate + H2O <=> myo-Inositol + Orthophosphate (R01187, EC 3.1.3.25). Catalysed by myo-inositol-1(or 4)-monophosphatase: C6570_07345.

Compounds on the reference map, across all species:
D-Glucose; D-Glucose 6-phosphate; D-Glucose 1-phosphate; myo-Inositol; Streptomycin; dTDP-4-dehydro-beta-L-rhamnose; 2,4,6/3,5-Pentahydroxycyclohexanone; dTDP-glucose; Streptidine 6-phosphate; Streptomycin 6-phosphate; 1-Amino-1-deoxy-scyllo-inositol; Dihydrostreptomycin 6-phosphate; 1-Amino-1-deoxy-scyllo-inositol 4-phosphate; 1-Guanidino-1-deoxy-scyllo-inositol 4-phosphate; 1D-1-Guanidino-3-amino-1,3-dideoxy-scyllo-inositol; dTDP-L-rhamnose; dTDP-L-dihydrostreptose; 1D-myo-Inositol 3-phosphate; 1-Guanidino-1-deoxy-scyllo-inositol; 1D-1-Guanidino-1-deoxy-3-dehydro-scyllo-inositol; O-(1->4)-alpha-L-Dihydrostreptosyl-streptidine 6-phosphate; NDP-N-methyl-L-glucosamine; N1-Amidinostreptamine 6-phosphate; dTDP-4-oxo-6-deoxy-D-glucose

Modules complete in this genome:
dTDP-L-Rha biosynthesis, Glc-1P => dTDP-L-Rha (M00793)

Related pathways:
Polyketide sugar unit biosynthesis
